4-hydroxyphenylacetate degradation in Chania multitudinisentens RB-25

Class: Aromatic compound metabolism. Proteins placed by automatic annotation (unreviewed entries).

Sub-pathway: pyruvate and succinate semialdehyde from 4-hydroxyphenylacetate
Step 1 of 7: flavin reductase (NADH) (EC 1.5.1.36). Genes: hpaC (Z042_16845, W0LFM7)
  a reduced flavin + NAD(+) = an oxidized flavin + NADH + 2 H(+) [RHEA:31303]
